Glycolysis in Brugia timori

Class: Carbohydrate degradation. Proteins placed by automatic annotation (unreviewed entries).

Sub-pathway: D-glyceraldehyde 3-phosphate and glycerone phosphate from D-glucose
Step 1 of 4: hexokinase (EC 2.7.1.1); glucokinase (EC 2.7.1.2). Genes: BTMF_LOCUS4460 (A0A0R3QFM8), BTMF_LOCUS4023 (A0A3P7U1E5)
  D-glucose + ATP = D-glucose 6-phosphate + ADP + H(+) [RHEA:17825]
  a D-hexose + ATP = a D-hexose 6-phosphate + ADP + H(+) [RHEA:22740]
  D-fructose + ATP = D-fructose 6-phosphate + ADP + H(+) [RHEA:16125]
Step 2 of 4: glucose-6-phosphate isomerase (EC 5.3.1.9). Genes: pgi (BTMF_LOCUS13935, A0A0R3R7E9), pgi (BTMF_LOCUS7678, A0A3P7UZC8)
  alpha-D-glucose 6-phosphate = beta-D-fructose 6-phosphate [RHEA:11816]
Step 3 of 4: 6-phosphofructokinase (EC 2.7.1.11). Genes: BTMF_LOCUS2319 (A0A0R3Q9I7), BTMF_LOCUS3174 (A0A0R3QBZ4), BTMF_LOCUS6313 (A0A0R3QKS4), BTMF_LOCUS14140 (A0A0R3R804), BTMF_LOCUS12696 (A0A3P7V7L4)
  beta-D-fructose 6-phosphate + ATP = beta-D-fructose 1,6-bisphosphate + ADP + H(+) [RHEA:16109]
Step 4 of 4: fructose-bisphosphate aldolase (EC 4.1.2.13). Genes: BTMF_LOCUS1301 (A0A0R3Q6M2), BTMF_LOCUS1543 (A0A0R3Q7B3)
  beta-D-fructose 1,6-bisphosphate = D-glyceraldehyde 3-phosphate + dihydroxyacetone phosphate [RHEA:14729]

Sub-pathway: pyruvate from D-glyceraldehyde 3-phosphate
Step 1 of 5: glyceraldehyde-3-phosphate dehydrogenase (phosphorylating) (EC 1.2.1.12); glyceraldehyde-3-phosphate dehydrogenase (NAD(P)(+)) (phosphorylating) (EC 1.2.1.59). Genes: BTMF_LOCUS9457 (A0A0R3QUM1)
  D-glyceraldehyde 3-phosphate + phosphate + NAD(+) = (2R)-3-phospho-glyceroyl phosphate + NADH + H(+) [RHEA:10300]
Step 2 of 5: phosphoglycerate kinase (EC 2.7.2.3). Genes: BTMF_LOCUS3628 (A0A0R3QD97), BTMF_LOCUS12808 (A0A0R3R471)
  (2R)-3-phosphoglycerate + ATP = (2R)-3-phospho-glyceroyl phosphate + ADP [RHEA:14801]
Step 3 of 5: phosphoglycerate mutase (2,3-diphosphoglycerate-dependent) (EC 5.4.2.11); phosphoglycerate mutase (2,3-diphosphoglycerate-independent) (EC 5.4.2.12). Genes: BTMF_LOCUS11228 (A0A0R3QZP2)
  (2R)-2-phosphoglycerate = (2R)-3-phosphoglycerate [RHEA:15901]
Step 5 of 5: pyruvate kinase (EC 2.7.1.40). Genes: BTMF_LOCUS11292 (A0A0R3QZV6), BTMF_LOCUS12176 (A0A0R3R2E0), BTMF_LOCUS12560 (A0A0R3R3H4)
  pyruvate + ATP = phosphoenolpyruvate + ADP + H(+) [RHEA:18157]

Not placed at a step:
Other members. Genes: BTMF_LOCUS2595 (A0A0R3QAB3), BTMF_LOCUS6802 (A0A0R3QM16), BTMF_LOCUS12561 (A0A0R3R3H5), BTMF_LOCUS12904 (A0A3P7WA53)
